Deadenylation of mRNA

Organism: Mus musculus
Source: Reactome R-MMU-429947; GO: nuclear-transcribed mRNA poly(A) tail shortening (GO:0000289)

Inferred computationally, by protein orthology, from the curated human pathway; names of forms and residue numbers follow that pathway's proteins.

PMID: 16141059, 11283721, 18608124, 17052452, 14749774, 17245413, 19239894, 15475613

Parent pathway: Deadenylation-dependent mRNA decay

Steps in order:

1. PAN2-PAN3 complex partially deadenylates mRNA
Reaction: H2O + Translatable mRNA Complex -> AMP + Partially Deadenylated mRNA Complex
Compartment: cytosol
Enzyme or catalyst: PAN2-PAN3 Complex, poly(A)-specific ribonuclease activity (active unit: PAN2) (EC 3.1.13.4)
Where:
  Translatable mRNA Complex = complex of Eif4b, eIF4A, mature mRNA (eukaryotic, capped and polyadenylated), Pabpc1, Eif4e, EIF4G1, PAIP1
  eIF4A = any of Eif4a1, EIF4A2, EIF4A3(2-411)
  Partially Deadenylated mRNA Complex = complex of Eif4b, eIF4A, Pabpc1, Eif4e, EIF4G1, mature mRNA (eukaryotic, capped and partially deadenylated), PAIP1
  PAN2-PAN3 Complex = complex of PAN2, PAN3
PMID: 16141059, 11283721, 17595167, 14583602, 14749774, 17245413, 18625844, 19239894, 16284618, 15475613
Follows, from another pathway: Release from the NPC and Disassembly of the mRNP (in Transport of Mature mRNA derived from an Intron-Containing Transcript)
Next: step 2, step 3

2. PARN deadenylates mRNA
Reaction: H2O + Partially Deadenylated mRNA Complex -> AMP + Eif4b + eIF4A + Pabpc1 + Eif4e + mature mRNA (eukaryotic, capped and deadenylated) + EIF4G1 + PAIP1
Compartment: cytosol
Enzyme or catalyst: PARN homodimer, poly(A)-specific ribonuclease activity (EC 3.1.13.4)
Where:
  PARN homodimer = complex of 2 PARN
PMID: 16141059, 10882133, 11283721, 9099687, 17052452, 1355481, 14749774, 17245413, 19239894, 15475613
Leads on, in another pathway, to: Exosome Complex hydrolyzes mRNA by 3' to 5' exoribonuclease digestion (in mRNA decay by 3' to 5' exoribonuclease); Lsm1-7 Complex binds deadenylated mRNA (in mRNA decay by 5' to 3' exoribonuclease)

3. CCR4-NOT complex deadenylates mRNA
Reaction: H2O + Partially Deadenylated mRNA Complex -> AMP + Eif4b + eIF4A + Pabpc1 + Eif4e + mature mRNA (eukaryotic, capped and deadenylated) + EIF4G1 + PAIP1
Compartment: cytosol
Enzyme or catalyst: CCR4-NOT Complex, poly(A)-specific ribonuclease activity (active unit: Cnot6.Cnot6l) (EC 3.1.13.4)
Where:
  CCR4-NOT Complex = complex of CNOT11, Rqcd1 (Cnot9), Tnks1bp1 (Cnot12)(1-1729), Cnot4, CNOT10, Cnot2, Cnot7,Cnot8, CNOT1, Cnot6.Cnot6l, CNOT3
  Cnot7,Cnot8 = any of Cnot7, Cnot8
  Cnot6.Cnot6l = any of Cnot6, Cnot6l
PMID: 16141059, 11283721, 19558367, 10637334, 11889047, 14749774, 17245413, 18625844, 19239894, 16284618, 15475613
Leads on, in another pathway, to: Exosome Complex hydrolyzes mRNA by 3' to 5' exoribonuclease digestion (in mRNA decay by 3' to 5' exoribonuclease); Lsm1-7 Complex binds deadenylated mRNA (in mRNA decay by 5' to 3' exoribonuclease)

Members (23): Cnot1, Cnot10, Cnot11, Cnot12, Cnot2, Cnot3, Cnot4, Cnot6, Cnot6l, Cnot7, Cnot8, Cnot9, Eif4a1, Eif4a2, Eif4a3, Eif4b, Eif4e, Eif4g1, Pabpc1, Paip1, Pan2, Pan3, Parn